A KEGG organism pathway
Organism: Bacteroides sp. CACC 737 (Prokaryotes > Bacteria > Bacteroidota > Bacteroides)
Projected from a reference pathway through KEGG orthologs, so not all of it need apply to this organism.
Only part of this genome's gene assignments is listed here.

Reaction sequence 1:
Step 1: Glycine + Lipoylprotein <=> [Protein]-S8-aminomethyldihydrolipoyllysine + CO2 (R03425, EC 1.4.4.2). Catalysed by glycine cleavage system P protein (glycine dehydrogenase): gcvP (H1A11_04510).
Step 2: [Protein]-S8-aminomethyldihydrolipoyllysine + Tetrahydrofolate <=> Dihydrolipoylprotein + 5,10-Methylenetetrahydrofolate + Ammonia (R04125, EC 2.1.2.10). Catalysed by glycine cleavage system T protein (aminomethyltransferase): gcvT (H1A11_03185).
Step 3: Dihydrolipoylprotein => Lipoylprotein. Dihydrolipoylprotein + NAD+ <=> Lipoylprotein + NADH + H+ (R03815, EC 1.8.1.4). Catalysed by dihydrolipoyl dehydrogenase: lpdA (H1A11_15660).
Step 4: From the substrate of step 2: Glycine + Tetrahydrofolate => Ammonia + 5,10-Methylenetetrahydrofolate. Glycine + Tetrahydrofolate + NAD+ <=> 5,10-Methylenetetrahydrofolate + Ammonia + CO2 + NADH + H+ (R01221, EC 1.4.1.27). Catalysed by glycine cleavage system P protein (glycine dehydrogenase): gcvP; dihydrolipoyl dehydrogenase: lpdA; glycine cleavage system T protein (aminomethyltransferase): gcvT; glycine cleavage system H protein: gcvH (H1A11_14505).

Reaction sequence 2 (genes listed for only part of it):
Step 1: L-Aspartate => 4-Phospho-L-aspartate. ATP + L-Aspartate <=> ADP + 4-Phospho-L-aspartate (R00480, EC 2.7.2.4). Catalysed by bifunctional aspartokinase / homoserine dehydrogenase 1: thrA (H1A11_18210).
Step 2: 4-Phospho-L-aspartate => L-Aspartate 4-semialdehyde. L-Aspartate 4-semialdehyde + Orthophosphate + NADP+ <=> 4-Phospho-L-aspartate + NADPH + H+ (R02291, EC 1.2.1.11). Catalysed by aspartate-semialdehyde dehydrogenase: H1A11_13785.
Step 3: L-Aspartate 4-semialdehyde <=> L-Homoserine. L-Homoserine + NAD+ <=> L-Aspartate 4-semialdehyde + NADH + H+ (R01773, EC 1.1.1.3). Catalysed by bifunctional aspartokinase / homoserine dehydrogenase 1: thrA. Alternatively: L-Homoserine + NADP+ <=> L-Aspartate 4-semialdehyde + NADPH + H+ (R01775, EC 1.1.1.3). Catalysed by bifunctional aspartokinase / homoserine dehydrogenase 1: thrA.
Step 4: L-Homoserine => O-Phospho-L-homoserine. Reaction R01771.
Step 5: O-Phospho-L-homoserine => L-Threonine. O-Phospho-L-homoserine + H2O <=> L-Threonine + Orthophosphate (R01466, EC 4.2.3.1). Catalysed by threonine synthase: thrC (H1A11_18220).

Reaction sequence 3 (genes listed for only part of it):
Step 1: 3-Phospho-D-glycerate <=> 3-Phosphonooxypyruvate. Reaction R01513.
Step 2: 3-Phosphonooxypyruvate <=> O-Phospho-L-serine. O-Phospho-L-serine + 2-Oxoglutarate <=> 3-Phosphonooxypyruvate + L-Glutamate (R04173, EC 2.6.1.52). Catalysed by phosphoserine aminotransferase: serC (H1A11_04420).
Step 3: O-Phospho-L-serine => L-Serine. O-Phospho-L-serine + H2O <=> L-Serine + Orthophosphate (R00582, EC 3.1.3.3). Catalysed by phosphoserine phosphatase: serB (H1A11_06990).

Further reactions:
  Glycine <=> L-2-Amino-3-oxobutanoic acid. Acetyl-CoA + Glycine <=> CoA + L-2-Amino-3-oxobutanoic acid (R00371, EC 2.3.1.29). Catalysed by glycine C-acetyltransferase: kbl (H1A11_09280).
  L-Serine => Phosphatidylserine. CDP-diacylglycerol + L-Serine <=> CMP + Phosphatidylserine (R01800, EC 2.7.8.8). Catalysed by CDP-diacylglycerol---serine O-phosphatidyltransferase: pssA (H1A11_00480).
  D-Glycerate => 2-Phospho-D-glycerate. D-Glycerate + ATP <=> 2-Phospho-D-glycerate + ADP (R08572, EC 2.7.1.165). Catalysed by glycerate 2-kinase: H1A11_04455.
  2-Phospho-D-glycerate <=> 3-Phospho-D-glycerate (R01518, EC 5.4.2.11, 5.4.2.12). Catalysed by 2,3-bisphosphoglycerate-dependent phosphoglycerate mutase: gpmA (H1A11_08165), gpmA (H1A11_10895); 2,3-bisphosphoglycerate-independent phosphoglycerate mutase: H1A11_14345.

This pathway is Glycine, serine and threonine metabolism - Bacteroides sp. CACC 737.
KEGG pathway bace00260
Class: Metabolism > Amino acid metabolism

Serine is derived from 3-phospho-D-glycerate, an intermediate of glycolysis, and glycine is derived from serine. Threonine is an essential amino acid, which animals cannot synthesize. In bacteria and plants, threonine is derived from aspartate.

Modules complete in this genome:
  Glycine cleavage system (M00621)
